A KEGG organism pathway
Organism: Spirosoma oryzicola (Prokaryotes > Bacteria > Bacteroidota > Spirosoma)
Genes are placed on KEGG's reference pathway by orthology. The organism may not use every step.

[Reaction sequence 1 (genes listed for only part of it)]
(1) L-Glutamate => N-Acetyl-L-glutamate. Reaction R00259. No gene is listed for this step.
(2) N-Acetyl-L-glutamate => N-Acetyl-L-glutamate 5-phosphate. ATP + N-Acetyl-L-glutamate <=> ADP + N-Acetyl-L-glutamate 5-phosphate (R02649, EC 2.7.2.8). Catalysed by acetylglutamate kinase: argB (LQ777_05700).
(3) N-Acetyl-L-glutamate 5-phosphate => N-Acetyl-L-glutamate 5-semialdehyde. N-Acetyl-L-glutamate 5-semialdehyde + Orthophosphate + NADP+ <=> N-Acetyl-L-glutamate 5-phosphate + NADPH + H+ (R03443, EC 1.2.1.38). Catalysed by N-acetyl-gamma-glutamyl-phosphate reductase: argC (LQ777_07060).
(4) N-Acetyl-L-glutamate 5-semialdehyde => N-Acetylornithine. N-Acetylornithine + 2-Oxoglutarate <=> N-Acetyl-L-glutamate 5-semialdehyde + L-Glutamate (R02283, EC 2.6.1.11). Catalysed by acetylornithine/N-succinyldiaminopimelate aminotransferase: LQ777_05710.
(5) N-Acetylornithine + Carbamoyl phosphate => N-Acetyl-L-citrulline. Reaction R07245. No gene is listed for this step.
(6) N-Acetyl-L-citrulline => L-Citrulline. N-Acetyl-L-citrulline + H2O <=> Acetate + L-Citrulline (R09107, EC 3.5.1.16). Catalysed by acetylornithine deacetylase: LQ777_18140.
(7) L-Citrulline + L-Aspartate => N-(L-Arginino)succinate. ATP + L-Citrulline + L-Aspartate <=> AMP + Diphosphate + N-(L-Arginino)succinate (R01954, EC 6.3.4.5). Catalysed by argininosuccinate synthase: LQ777_07050.
(8) N-(L-Arginino)succinate => L-Arginine + Fumarate. N-(L-Arginino)succinate <=> Fumarate + L-Arginine (R01086, EC 4.3.2.1). Catalysed by argininosuccinate lyase: argH (LQ777_07405).

[Reaction sequence 2 (genes listed for only part of it)]
(1) Ammonia => L-Glutamine. ATP + L-Glutamate + Ammonia <=> ADP + Orthophosphate + L-Glutamine (R00253, EC 6.3.1.2). Catalysed by glutamine synthetase: LQ777_04025, LQ777_14875, LQ777_14880.
(2) L-Glutamine => Carbamoyl phosphate. 2 ATP + L-Glutamine + HCO3- + H2O <=> 2 ADP + Orthophosphate + L-Glutamate + Carbamoyl phosphate (R00575, EC 6.3.5.5). Catalysed by carbamoyl-phosphate synthase large subunit: carB (LQ777_21710); carbamoyl-phosphate synthase small subunit: carA (LQ777_23120).
(3) Carbamoyl phosphate => L-Citrulline. Reaction R01398. No gene is listed for this step.
(4) L-Citrulline => N-(L-Arginino)succinate. Reaction R01954 (LQ777_07050), as in step 7 of reaction sequence 1.
(5) N-(L-Arginino)succinate => L-Arginine. Reaction R01086 (argH), as in step 8 of reaction sequence 1.
(6) L-Arginine => CO2 + Ammonia. Reaction R13308. No gene is listed for this step.

[Further reactions]
* N-Acetylornithine => L-Ornithine. N-Acetylornithine + H2O <=> Acetate + L-Ornithine (R00669, EC 3.5.1.16). Catalysed by acetylornithine deacetylase: LQ777_18140.
* L-Glutamate <=> Ammonia. L-Glutamate + NAD+ + H2O <=> 2-Oxoglutarate + Ammonia + NADH + H+ (R00243, EC 1.4.1.3). Catalysed by glutamate dehydrogenase (NAD(P)+): LQ777_00500.
* L-Glutamate <=> Ammonia. L-Glutamate + NADP+ + H2O <=> 2-Oxoglutarate + Ammonia + NADPH + H+ (R00248, EC 1.4.1.3). Catalysed by glutamate dehydrogenase (NAD(P)+): LQ777_00500.
* L-Arginine <=> L-Citrulline. L-Arginine + H2O <=> L-Citrulline + Ammonia (R00552, EC 3.5.3.6). Catalysed by arginine deiminase: LQ777_05465.
* L-Glutamine => Ammonia. L-Glutamine + H2O <=> L-Glutamate + Ammonia (R00256, EC 3.5.1.2, 6.3.5.5). Catalysed by carbamoyl-phosphate synthase large subunit: carB; carbamoyl-phosphate synthase small subunit: carA; phosphoribosylformylglycinamidine synthase subunit PurQ / glutaminase: purQ (LQ777_06870).
* 2-Oxoglutarate => L-Glutamate. L-Alanine + 2-Oxoglutarate <=> Pyruvate + L-Glutamate (R00258, EC 2.6.1.2). Catalysed by alanine-synthesizing transaminase: LQ777_13895.
* 2-Oxoglutarate => L-Glutamate. L-Aspartate + 2-Oxoglutarate <=> Oxaloacetate + L-Glutamate (R00355, EC 2.6.1.1). Catalysed by aspartate aminotransferase: LQ777_01975.

[Compounds on the reference map, across all species]
CO2; Ammonia; L-Glutamate; 2-Oxoglutarate; L-Aspartate; L-Arginine; L-Glutamine; L-Ornithine; Urea; Fumarate; Carbamoyl phosphate; L-Citrulline; N-Acetylornithine; N-Acetyl-L-glutamate; Urea-1-carboxylate; N-Acetyl-L-glutamate 5-semialdehyde; N-(L-Arginino)succinate; N-Acetyl-L-glutamate 5-phosphate; N-Acetyl-L-citrulline; LysW-L-glutamate; LysW-L-glutamyl 5-phosphate; LysW-L-glutamate 5-semialdehyde; LysW-L-ornithine

This pathway is Arginine biosynthesis - Spirosoma oryzicola.
KEGG pathway soq00220
Class: Metabolism > Amino acid metabolism

[Related pathways]
* Citrate cycle (TCA cycle); Pyrimidine metabolism; Alanine, aspartate and glutamate metabolism; Arginine and proline metabolism; D-Amino acid metabolism; Nitrogen metabolism
